Pathway: ATP-dependent chromatin remodeling - Adelges cooleyi (spruce gall adelgid)
KEGG pathway acoo03082
Organism: Adelges cooleyi (spruce gall adelgid) (Eukaryotes > Animals > Insects > other Insecta)
Projected from a reference pathway through KEGG orthologs, so not all of it need apply to this organism.
Class: Genetic Information Processing > Chromosome

Genes:
  Chrac-14 (126847081): DNA polymerase epsilon subunit 3 [K02326; EC 2.7.7.7]
  pont (126843451): ruvB-like helicase 1 [K04499; EC 5.6.2.4]
  Uch-L5 (126834644): ubiquitin carboxyl-terminal hydrolase isozyme L5 [K05610; EC 3.4.19.12]
  126842971: actin, muscle [K05692]
  126847500: actin-5C [K05692]
  HDAC1 (126840695): histone deacetylase HDAC1 [K06067; EC 3.5.1.98]
  126833174: transformation/transcription domain-associated protein-like [K08874]
  126847550: transcription factor YY [K09201]
  Caf1-55 (126835425): histone-binding protein RBBP4 [K10752]
  126835794: histone H2A, sperm-like [K11251]
  126837718: histone H2A [K11251]
  126837729: histone H2A [K11251]
  126837730: histone H2A [K11251]
  126837731: histone H2A [K11251]
  126837733: histone H2A [K11251]
  126837734: histone H2A [K11251]
  126837735: histone H2A-like [K11251]
  126837736: histone H2A-like [K11251]
  126837737: histone H2A-like [K11251]
  126837739: histone H2A-like [K11251]
  126837740: histone H2A-like [K11251]
  126837741: histone H2A-like [K11251]
  126837742: histone H2A-like [K11251]
  126837743: histone H2A-like [K11251]
  126837744: histone H2A-like [K11251]
  126837745: histone H2A-like [K11251]
  126837746: histone H2A [K11251]
  126837773: histone H2A-like [K11251]
  126837777: histone H2A-like [K11251]
  126837782: histone H2A [K11251]
  126837784: histone H2A-like [K11251]
  126837801: histone H2A [K11251]
  His2Av (126839418): histone H2A.V [K11251]
  126839817: histone H2A [K11251]
  126839820: histone H2A [K11251]
  126840104: histone H2A [K11251]
  126840109: histone H2A [K11251]
  126840110: histone H2A [K11251]
  126842197: histone H2A [K11251]
  126842198: histone H2A [K11251]
  126842199: histone H2A [K11251]
  126842200: histone H2A [K11251]
  126842201: histone H2A [K11251]
  126842202: histone H2A [K11251]
  126843925: histone H2A [K11251]
  126843926: histone H2A [K11251]
  126843927: histone H2A [K11251]
  126843938: histone H2A [K11251]
  126843939: histone H2A [K11251]
  126843941: histone H2A [K11251]
  126843942: histone H2A [K11251]
  126843953: histone H2A [K11251]
  126843962: histone H2A [K11251]
  126847790: histone H2A [K11251]
  126847797: histone H2A-like [K11251]
  126847799: histone H2A-like [K11251]
  126847801: histone H2A-like [K11251]
  126847815: histone H2A-like [K11251]
  126847822: histone H2A [K11251]
  126847826: histone H2A [K11251]
  126847830: histone H2A [K11251]
  126847835: histone H2A [K11251]
  126847840: histone H2A [K11251]
  126847846: histone H2A-like [K11251]
  126847847: histone H2A-like [K11251]
  126847848: histone H2A-like [K11251]
  126847849: histone H2A-like [K11251]
  126847851: histone H2A [K11251]
  Tip60 (126846820): histone acetyltransferase Tip60 [K11304; EC 2.3.1.48]
  126833432: inhibitor of growth protein 3 [K11319]
  ced-6 (126838583): enhancer of polycomb-like protein [K11322]
  rept (126839092): ruvB-like 2 isoform X1 [K11338; EC 5.6.2.3]
  126836808: mortality factor 4-like protein 1 [K11339]
  126840074: uncharacterized protein LOC126840074 [K11339]
  126841599: uncharacterized protein LOC126841599 isoform X1 [K11339]
  126841601: uncharacterized protein LOC126841601 [K11339]
  126842233: uncharacterized protein LOC126842233 [K11339]
  126843057: mortality factor 4-like protein 1 [K11339]
  126847782: uncharacterized protein LOC126847782 [K11339]
  Gas41 (126846415): YEATS domain-containing protein 4 [K11341]
  Eaf6 (126834162): chromatin modification-related protein EAF6 [K11344]
  MBD-like (126838414): methyl-CpG-binding domain protein 2 [K11590]
  Mi-2 (126833983): chromodomain-helicase-DNA-binding protein 4 [K11643; EC 5.6.2.-]
  brm (126842510): SWI/SNF-related matrix-associated actin-dependent regulator of chromatin subfamily A member 2/4 [K11647; EC 5.6.2.-]
  Snr1 (126846065): SWI/SNF-related matrix-associated actin-dependent regulator of chromatin subfamily B member 1 [K11648]
  mor (126833478): SWI/SNF-related matrix-associated actin-dependent regulator of chromatin subfamily C [K11649]
  Bap60 (126845965): SWI/SNF-related matrix-associated actin-dependent regulator of chromatin subfamily D [K11650]
  Bap55 (126841866): actin-like protein 6B [K11652]
  126847239: AT-rich interactive domain-containing protein 1 [K11653]
  Acf (126833972): bromodomain adjacent to zinc finger domain protein 1A [K11655]
  Chrac-16 (126845856): chromatin accessibility complex protein 1 [K11656]
  MTA1-like (126836327): metastasis-associated protein MTA [K11660]
  Arp6 (126838798): actin-related protein 6 [K11662]
  126837331: zinc finger HIT domain-containing protein 1 [K11663]
  YL-1 (126834499): vacuolar protein sorting-associated protein 72 [K11664]
  Ino80 (126847124): chromatin-remodeling ATPase INO80 [K11665; EC 5.6.2.-]
  126836776: INO80 complex subunit B [K11666]
  126839054: INO80 complex subunit C [K11667]
  126837929: INO80 complex subunit E [K11669]
  Arp5 (126844901): actin-related protein 5 [K11672]
  Rcd5 (126840273): microspherule protein 1 [K11674]
  126834628: non-histone protein 10 [K11680]
  Brd7-9 (126835239): bromodomain-containing protein 7 [K11723]
  polybromo (126838043): protein polybromo-1 [K11757]
  126836311: zinc finger protein ubi-d4 [K13196]
  simj (126845784): transcriptional repressor p66 [K23194]
  126847353: chromatin complexes subunit BAP18 [K23406]
  BCL7-like (126843079): B-cell CLL/lymphoma 7 protein [K25605]
  126841881: cat eye syndrome critical region protein 2 [K25830]
